Photosynthesis > photophosphorylation > photosystem I > LHC-I complex > component LHCa2
Marchantia polymorpha, MapMan bin assignment (MapMan store resource 538)

Identifier: 1.1.4.1.2
Parent bin: Photosynthesis > photophosphorylation > photosystem I > LHC-I complex

Genes assigned to this bin (1):
- mapoly0083s0003
